Pathway: Cyanoamino acid metabolism - Psychrobacter arcticus
KEGG pathway par00460
Organism: Psychrobacter arcticus (Prokaryotes > Bacteria > other Gammaproteobacteria > Psychrobacter)
The steps and any description are KEGG's general ones. This genome's genes are matched to them by orthology.
Class: Metabolism > Metabolism of other amino acids

## Reactions
* L-Asparagine => L-Aspartate. L-Asparagine + H2O <=> L-Aspartate + Ammonia (R00485, EC 3.5.1.1). Catalysed by L-asparaginase: ansA (Psyc_1407).
* 3-Cyano-L-alanine => gamma-Glutamyl-beta-cyanoalanine. 3-Cyano-L-alanine + L-Glutamate <=> gamma-Glutamyl-beta-cyanoalanine + H2O (R03970, EC 2.3.2.2). Catalysed by gamma-glutamyltranspeptidase / glutathione hydrolase: ggt (Psyc_1176).
* 3-Aminopropiononitrile => gamma-Glutamyl-beta-aminopropiononitrile. 3-Aminopropiononitrile + L-Glutamate <=> gamma-Glutamyl-beta-aminopropiononitrile + H2O (R03971, EC 2.3.2.2). Catalysed by gamma-glutamyltranspeptidase / glutathione hydrolase: ggt.
* Glycine <=> L-Serine. 5,10-Methylenetetrahydrofolate + Glycine + H2O <=> Tetrahydrofolate + L-Serine (R00945, EC 2.1.2.1). Catalysed by glycine hydroxymethyltransferase: glyA (Psyc_0290).
